A KEGG organism pathway
Organism: Mastomys coucha (southern multimammate mouse) (Eukaryotes > Animals > Mammals > Rodents)
Genes are placed on KEGG's reference pathway by orthology. The organism may not use every step.

Interactions and regulation (reference wiring, genes placed by orthology)
* Hspb1 indirectly inhibits Nfkb1/Rela.
* Gna11 group (Gna11, Gna14, Gna15, 116103624 [GNAQ]) indirectly activates Plcb2 group (Plcb2, Plcb1, Plcb4, Plcb3).
* Plcb2 group activates Prkca/Prkcb/Prkcg via Diacylglycerol.
* Gnal/116091495 [GNAS]/116091496 [GNAS] indirectly activates Adcy1.
* Il1b activates Il1r1/Il1r2.
* Il1r1/Il1r2 indirectly activates Nfkb1/Rela.
* The complex of Cd14 + Tlr2/Tlr4 indirectly activates Nfkb1/Rela.
* Itgb2/Itgam/116086631 [ITGB2] activates Pik3r2 group (Pik3r2, Pik3r1, Pik3r3, Pik3cb, Pik3ca, Pik3cd).
* Pik3r2 group indirectly activates Hydrogen peroxide.
* Prdx1 inhibits Hydrogen peroxide.
* Serpinb10 group (Serpinb10, 116069794 [SERPINB], 116077438 [SERPINB], 116081987 [SERPINB], 116082124 [SERPINB]) inhibits 116084819 [CTSG].

Genes
* Pik3cb (116073929): phosphatidylinositol 4,5-bisphosphate 3-kinase catalytic subunit beta isoform isoform X1 [K00922; EC 2.7.1.153]
* Pik3ca (116095058): phosphatidylinositol 4,5-bisphosphate 3-kinase catalytic subunit alpha isoform isoform X1 [K00922; EC 2.7.1.153]
* Pik3cd (116097037): phosphatidylinositol 4,5-bisphosphate 3-kinase catalytic subunit delta isoform isoform X1 [K00922; EC 2.7.1.153]
* 116084819: cathepsin G [K01319; EC 3.4.21.20]
* Arg2 (116079580): arginase-2, mitochondrial isoform X1 [K01476; EC 3.5.3.1]
* Arg1 (116097712): arginase-1 [K01476; EC 3.5.3.1]
* Casp3 (116069240): caspase-3 [K02187; EC 3.4.22.56]
* Nfkb1 (116093825): nuclear factor NF-kappa-B p105 subunit isoform X1 [K02580]
* Pik3r2 (116069491): phosphatidylinositol 3-kinase regulatory subunit beta [K02649]
* Pik3r1 (116083721): phosphatidylinositol 3-kinase regulatory subunit alpha isoform X1 [K02649]
* Pik3r3 (116096465): phosphatidylinositol 3-kinase regulatory subunit gamma isoform X1 [K02649]
* Prkca (116076783): protein kinase C alpha type isoform X1 [K02677; EC 2.7.11.13]
* Tnf (116074547): tumor necrosis factor isoform X1 [K03156]
* C8a (116095470): complement component C8 alpha chain isoform X1 [K03997]
* C8b (116095468): complement component C8 beta chain isoform X1 [K03998]
* C8g (116089825): complement component C8 gamma chain isoform X1 [K03999]
* C9 (116083932): complement component C9 isoform X1 [K04000]
* Prkaca (116069698): cAMP-dependent protein kinase catalytic subunit alpha isoform X1 [K04345; EC 2.7.11.11]
* Prkacb (116093928): cAMP-dependent protein kinase catalytic subunit beta isoform X1 [K04345; EC 2.7.11.11]
* Il1r1 (116088348): interleukin-1 receptor type 1 isoform X1 [K04386]
* Il1r2 (116088347): interleukin-1 receptor type 2 isoform X1 [K04387]
* Cd14 (116087597): monocyte differentiation antigen CD14 [K04391]
* Hspb1 (116070952): heat shock protein beta-1 [K04455]
* Il1b (116090916): interleukin-1 beta [K04519]
* 116091495: guanine nucleotide-binding protein G(s) subunit alpha isoforms short isoform X1 [K04632]
* 116091496: neuroendocrine secretory protein 55 [K04632]
* Gnal (116087292): guanine nucleotide-binding protein G(olf) subunit alpha isoform X1 [K04633]
* 116103624: guanine nucleotide-binding protein G(q) subunit alpha [K04634]
* Gna11 (116075890): guanine nucleotide-binding protein subunit alpha-11 [K04635]
* Gna14 (116103627): guanine nucleotide-binding protein subunit alpha-14 isoform X1 [K04636]
* Gna15 (116075891): guanine nucleotide-binding protein subunit alpha-15 isoform X1 [K04637]
* Ifng (116076208): interferon gamma [K04687]
* Rela (116103403): transcription factor p65 isoform X1 [K04735]
* Il6 (116097436): interleukin-6 [K05405]
* Il12a (116094048): interleukin-12 subunit alpha [K05406]
* Il12b (116077653): interleukin-12 subunit beta [K05425]
* Csf2 (116076945): granulocyte-macrophage colony-stimulating factor [K05427]
* Il10 (116070135): interleukin-10 [K05443]
* 116070642: C-X-C motif chemokine 1/2/3 [K05505]
* 116070643: C-X-C motif chemokine 1/2/3 [K05505]
* 116070644: C-X-C motif chemokine 1/2/3 [K05505]
* Lamc1 (116101239): laminin subunit gamma-1 [K05635]
* Lamb1 (116080788): laminin subunit beta-1 isoform X1 [K05636]
* Lama1 (116088869): laminin subunit alpha-1 [K05637]
* Lama2 (116097932): laminin subunit alpha-2 [K05637]
* Actn1 (116081192): alpha-actinin-1 isoform X1 [K05699]
* Actn4 (116101932): alpha-actinin-4 isoform X1 [K05699]
* Vcl (116085275): vinculin isoform X1 [K05700]
* Fn1 (116088545): fibronectin isoform X1 [K05717]
* Ptk2 (116073569): focal adhesion kinase 1 isoform X1 [K05725; EC 2.7.10.2]
* Plcb2 (116090695): 1-phosphatidylinositol 4,5-bisphosphate phosphodiesterase beta-2 isoform X1 [K05858; EC 3.1.4.11]
* Plcb1 (116090998): 1-phosphatidylinositol 4,5-bisphosphate phosphodiesterase beta-1 isoform X1 [K05858; EC 3.1.4.11]
* Plcb4 (116090999): 1-phosphatidylinositol 4,5-bisphosphate phosphodiesterase beta-4 isoform X1 [K05858; EC 3.1.4.11]
* Plcb3 (116103465): 1-phosphatidylinositol 4,5-bisphosphate phosphodiesterase beta-3 [K05858; EC 3.1.4.11]
* Col1a1 (116078726): collagen alpha-1(I) chain [K06236]
* Col1a2 (116098542): collagen alpha-2(I) chain [K06236]
* Col4a2 (116068903): collagen alpha-2(IV) chain [K06237]
* Col4a1 (116068904): collagen alpha-1(IV) chain [K06237]
* Col4a4 (116088649): collagen alpha-4(IV) chain isoform X1 [K06237]
* Col4a3 (116088650): collagen alpha-3(IV) chain isoform X1 [K06237]
* Col4a6 (116089039): collagen alpha-6(IV) chain isoform X1 [K06237]
* Col4a5 (116096167): collagen alpha-5(IV) chain [K06237]
* Lama3 (116086852): laminin subunit alpha-3 isoform X1 [K06240]
* Lama5 (116091524): laminin subunit alpha-5 [K06240]
* Lama4 (116075456): laminin subunit alpha-4 [K06241]
* Lamb2 (116072107): laminin subunit beta-2 [K06243]
* Lamb3 (116069150): laminin subunit beta-3 [K06244]
* Lamc2 (116101229): laminin subunit gamma-2 [K06246]
* Lamc3 (116089980): laminin subunit gamma-3 [K06247]
* Cd1d (116093079): antigen-presenting glycoprotein CD1d [K06448]
* Itgam (116103050): integrin alpha-M isoform X1 [K06461]
* Itgb2 (116074875): integrin beta-2 [K06464]
* 116086631: integrin beta-2-like protein [K06464]
* Rab5a (116074344): ras-related protein Rab-5A [K07887]
* Rab5b (116076052): ras-related protein Rab-5B [K07888]
* Rab5c (116078733): ras-related protein Rab-5C [K07889]
* 116102056: LOW QUALITY PROTEIN: ras-related protein Rab-5C-like [K07889]
* Rab7a (116099215): ras-related protein Rab-7a [K07897; EC 3.6.5.2]
* Rab7b (116098920): ras-related protein Rab-7b [K07898]
* Adcy1 (116069116): adenylate cyclase type 1 [K08041; EC 4.6.1.1]
* 116104586: interleukin 8 [K10030]
* Tlr2 (116093042): toll-like receptor 2 [K10159]
* Tlr4 (116096145): toll-like receptor 4 [K10160]
* Nos2 (116076938): nitric oxide synthase, inducible isoform X1 [K13241; EC 1.14.13.39]
* Prdx1 (116095751): peroxiredoxin-1 [K13279; EC 1.11.1.24]
* Tgfb1 (116101857): transforming growth factor beta-1 proprotein [K13375]
* Tgfb2 (116068447): transforming growth factor beta-2 proprotein [K13376]
* Tgfb3 (116080097): transforming growth factor beta-3 proprotein [K13377]
* 116069794: serpin B4-like [K13963]
* 116077438: serpin B9-like [K13963]
* 116081987: LOW QUALITY PROTEIN: serpin B9-like [K13963]
* 116082124: serpin B6-like isoform X1 [K13963]
* Serpinb10 (116097417): serpin B10 [K13963]
* Prkcb (116102917): protein kinase C beta type isoform X1 [K19662; EC 2.7.11.13]
* Prkcg (116101512): protein kinase C gamma type isoform X1 [K19663; EC 2.7.11.13]
* Col3a1 (116088383): collagen alpha-1(III) chain [K19720]

Name of this pathway: Amoebiasis - Mastomys coucha (southern multimammate mouse)
KEGG pathway mcoc05146
Class: Human Diseases > Infectious disease: parasitic
